Pathway: D-Amino acid metabolism - Francisella sp. MA067296
KEGG pathway frm00470
Organism: Francisella sp. MA067296 (Prokaryotes > Bacteria > other Gammaproteobacteria > Francisella)
The steps and any description are KEGG's general ones. This genome's genes are matched to them by orthology.
Class: Metabolism > Metabolism of other amino acids

## Reactions
L-Alanine <=> D-Alanine (R00401, EC 5.1.1.1). Catalysed by alanine racemase: BBG19_1145.
D-Alanine => D-Alanyl-D-alanine. ATP + 2 D-Alanine <=> ADP + Orthophosphate + D-Alanyl-D-alanine (R01150, EC 6.3.2.4). Catalysed by D-alanine-D-alanine ligase: BBG19_0125.
D-Glutamine => D-Glutamate. D-Glutamine + H2O <=> D-Glutamate + Ammonia (R01579, EC 3.5.1.2). Catalysed by glutaminase: BBG19_0147.
D-Glutamate => UDP-N-acetylmuramoyl-L-alanyl-D-glutamate. ATP + UDP-N-acetylmuramoyl-L-alanine + D-Glutamate <=> ADP + Orthophosphate + UDP-N-acetylmuramoyl-L-alanyl-D-glutamate (R02783, EC 6.3.2.9). Catalysed by UDP-N-acetylmuramoylalanine--D-glutamate ligase: BBG19_1254.
L-Glutamate <=> D-Glutamate (R00260, EC 5.1.1.3). Catalysed by glutamate racemase: BBG19_0650.
meso-2,6-Diaminoheptanedioate => L-Lysine. meso-2,6-Diaminoheptanedioate <=> L-Lysine + CO2 (R00451, EC 4.1.1.20). Catalysed by diaminopimelate decarboxylase: BBG19_1505.

## Compounds on the reference map, across all species
Pyruvate; L-Glutamate; 2-Oxoglutarate; Oxaloacetate; Glycine; L-Alanine; L-Lysine; L-Aspartate; L-Arginine; L-Glutamine; L-Serine; L-Methionine; L-Ornithine; L-Phenylalanine; Acetaldehyde; L-Cysteine; D-Alanine; Putrescine; L-Histidine; L-Proline; Phenylpyruvate; L-Threonine; D-Glutamate; D-Aspartate; 5-Aminopentanoate; 2,5-Dioxopentanoate; D-Ornithine; N-Acetyl-L-glutamate; LL-2,6-Diaminoheptanedioate; meso-2,6-Diaminoheptanedioate; UDP-N-acetylmuramoyl-L-alanyl-D-glutamate; D-Lysine; D-Serine; D-Proline; D-Arginine; D-Cysteine; D-Glutamine; D-Threonine; D-Methionine; D-Alanyl-D-alanine; 5-Amino-2-oxopentanoic acid; Hydroxyproline; 4-Methylthio-2-oxobutanoic acid; Bacitracin; Cadaverine; D-Lombricine; 5-Oxo-D-proline; D-Phenylalanine; N-Phospho-D-lombricine; 6-Amino-2-oxohexanoate; 2-Amino-4-oxopentanoic acid; cis-4-Hydroxy-D-proline; 1-Pyrroline-2-carboxylate; 5-Guanidino-2-oxopentanoate; 5-D-Glutamyl-D-glutamyl-peptide; (2R,4S)-2,4-Diaminopentanoate; O-D-Alanyl-poly(ribitol phosphate); 1-Pyrroline-4-hydroxy-2-carboxylate; D-Alanyl-alanyl-poly(glycerolphosphate); (2R,5S)-2,5-Diaminohexanoate; N-Acetyl-D-phenylalanine; 2-Amino-5-oxohexanoate; Linatine; 2-Oxo-4-hydroxy-5-aminovalerate; Pyrrole-2-carboxylate; D-Histidine; Staphylopine; (2S)-2-Amino-4-{[(1R)-1-carboxy-2-(1H-imidazol-4-yl)ethyl]amino}butanoate; N-Acetyl-D-glutamate

## Related pathways
Glycolysis / Gluconeogenesis; Citrate cycle (TCA cycle); Alanine, aspartate and glutamate metabolism; Glycine, serine and threonine metabolism; Cysteine and methionine metabolism; Lysine biosynthesis; Lysine degradation; Arginine and proline metabolism; Peptidoglycan biosynthesis; Pyruvate metabolism
